FAD biosynthesis in Pseudomonas putida

Class: Cofactor biosynthesis. Proteins placed by automatic annotation (unreviewed entries).

Sub-pathway: FAD from FMN
Step 1 of 1: FAD synthase (EC 2.7.7.2); riboflavin kinase (EC 2.7.1.26). Genes: KF715C_ch6970 (A0A1L7N725)
  FMN + ATP + H(+) = FAD + diphosphate [RHEA:17237]
  riboflavin + ATP = FMN + ADP + H(+) [RHEA:14357]
